One subsystem of EMBL GEMs Ekhidna lutea DSM 19307, a genome-scale metabolic model of Ekhidna lutea DSM 19307: 4 reactions and 4 genes.
The model file names no subsystems; reactions are grouped by the subsystem or pathway that their identifiers have in BiGG, VMH, KEGG or MetaCyc, so a group may be only a fragment of its pathway.

- AMP + Inorganic triphosphate <=> ADP + Diphosphate in the cytosol. Adenylate kinase (Inorganic triphosphate) (EC 2.7.4.3), encoded by WP_089356529.1.
- CMP + H+ + H2O => Ammonium + UMP in the cytosol. CMP deaminase (EC 3.5.4.12), encoded by WP_089357752.1.
- ATP + Ammonium + UTP => ADP + CTP + 2 H+ + Phosphate in the cytosol. CTP synthase  NH3 (EC 6.3.4.2), encoded by WP_089356006.1.
- H+ + H2O + 5-Methylcytosine <=> Ammonium + Thymine in the cytosol. 5-Methylcytosine aminohydrolase (EC 3.5.4.1), encoded by WP_089356695.1.

Genes: WP_089356529.1, WP_089357752.1, WP_089356006.1, WP_089356695.1

Subsystem: Nucleotide Metabolism